Gut microbiome atlas model msp_1056: Lysine biosynthesis
Organism: unclassified Sutterella (metagenomic species pangenome msp_1056)
11 reactions.
The model file names no subsystems; reactions are grouped by the subsystem or pathway that their identifiers have in BiGG, VMH, KEGG or MetaCyc, so a group may be only a fragment of its pathway.

1. N6-Acetyl-LL-2,6-diaminoheptanedioate amidohydrolase (rxn01972), EC 3.5.1.47
   H2O + N-acetyl-LL-2,6-diaminopimelate → Acetate + LL-2,6-Diaminopimelate  (cytosol)

2. N-Succinyl-LL-2,6-diaminoheptanedioate amidohydrolase (rxn01973), EC 3.5.1.18
   H2O + N-Succinyl-L-2,6-diaminopimelate ⇌ Succinate + LL-2,6-Diaminopimelate  (cytosol)

3. LL-2,6-Diaminoheptanedioate 2-epimerase (rxn01974), EC 5.1.1.7
   LL-2,6-Diaminopimelate ⇌ meso-2,6-Diaminopimelate  (cytosol)

4. meso-2,6-Diaminoheptanedioate carboxy-lyase (rxn00313), EC 4.1.1.20
   H+ + meso-2,6-Diaminopimelate → CO2 + L-Lysine  (cytosol)

5. UDP-N-acetylmuramoyl-L-alanyl-D-glutamate:meso-2,6- (rxn02011), EC 6.3.2.13
   ATP + meso-2,6-Diaminopimelate + UDP-N-acetylmuramoyl-L-alanyl-D-glutamate → ADP + Phosphate + H+ + UDP-N-acetylmuramoyl-L-alanyl-D-gamma-glutamyl-meso-2-6-diaminopimelate  (cytosol)

6. UDP-N-acetylmuramoyl-L-alanyl-D-glutamyl-meso-2,6- (rxn03164), EC 6.3.2.10, 6.3.2.15
   ATP + Ala-Ala + UDP-N-acetylmuramoyl-L-alanyl-D-gamma-glutamyl-meso-2-6-diaminopimelate → ADP + Phosphate + H+ + UDP-N-acetylmuramoyl-L-alanyl-D-glutamyl-6-carboxy-L-lysyl-D-alanyl- D-alanine  (cytosol)

7. 2,3,4,5-Tetrahydrodipicolinate:NAD+ oxidoreductase (rxn02928), EC 1.3.1.26
   NAD + tetrahydrodipicolinate ⇌ NADH + H+ + Dihydrodipicolinate  (cytosol)

8. 2,3,4,5-Tetrahydrodipicolinate:NADP+ oxidoreductase (rxn02929), EC 1.3.1.26
   NADP + tetrahydrodipicolinate ⇌ NADPH + H+ + Dihydrodipicolinate  (cytosol)

9. Acetyl-CoA:L-2,3,4,5-tetrahydrodipicolinate N2-acetyltransferase (rxn03030), EC 2.3.1.89
   H2O + Acetyl-CoA + tetrahydrodipicolinate ⇌ CoA + L-2-Acetamido-6-oxopimelate  (cytosol)

10. Acetyl-L,L-diaminopimelate aminotransferase (rxn03086), EC 2.6.1.-
   2-Oxoglutarate + N-acetyl-LL-2,6-diaminopimelate ⇌ L-Glutamate + L-2-Acetamido-6-oxopimelate  (cytosol)

11. N-Succinyl-L-2,6-diaminoheptanedioate:2-ocoglytarate (rxn03087), EC 2.6.1.17
   2-Oxoglutarate + N-Succinyl-L-2,6-diaminopimelate ⇌ L-Glutamate + N-Succinyl-L-2-amino-6-oxopimelate  (cytosol)